Organism: Triticum dicoccoides
Source: MapMan bin assignment (PLAZA 5.0)

Genes assigned to this bin (5):
- LOC119272441 (phospholipase D beta 1-like)
- LOC119298455 (phospholipase D beta 1-like)
- TRIDC1BG032720
- LOC119294194 (phospholipase D beta 1-like)
- LOC119349274 (phospholipase D beta 1-like)

MapMan bin: Lipid metabolism > lipid degradation > phospholipase activities > phospholipase D activities > phospholipase D (PLD-beta/gamma)
Identifier: 5.7.2.4.2
Parent bin: Lipid metabolism > lipid degradation > phospholipase activities > phospholipase D activities
